Pathway: Valine, leucine and isoleucine biosynthesis - Tahibacter amnicola
KEGG pathway tamn00290
Organism: Tahibacter amnicola (Prokaryotes > Bacteria > other Gammaproteobacteria > Tahibacter)
Derived from the reference map by orthology, which does not show that the pathway is active here.
Class: Metabolism > Amino acid metabolism

## Valine/isoleucine biosynthesis, pyruvate => valine / 2-oxobutanoate => isoleucine (module M00019, complete in this genome)
Step 1: Pyruvate => (S)-2-Acetolactate. (S)-2-Acetolactate + CO2 <=> 2 Pyruvate (R00226, EC 2.2.1.6). Catalysed by acetolactate synthase I/II/III large subunit: ilvG (N4264_03730); acetolactate synthase II small subunit: N4264_03735.
Step 2: (S)-2-Acetolactate <=> 3-Hydroxy-3-methyl-2-oxobutanoic acid (R05071, EC 1.1.1.86). Catalysed by ketol-acid reductoisomerase: ilvC (N4264_03725).
Step 3: 3-Hydroxy-3-methyl-2-oxobutanoic acid <=> (R)-2,3-Dihydroxy-3-methylbutanoate. (R)-2,3-Dihydroxy-3-methylbutanoate + NADP+ <=> 3-Hydroxy-3-methyl-2-oxobutanoic acid + NADPH + H+ (R04440, EC 1.1.1.86). Catalysed by ketol-acid reductoisomerase: ilvC.
- Alternative to steps 2-3: (S)-2-Acetolactate => (R)-2,3-Dihydroxy-3-methylbutanoate. (R)-2,3-Dihydroxy-3-methylbutanoate + NADP+ <=> (S)-2-Acetolactate + NADPH + H+ (R04439, EC 1.1.1.86). Catalysed by ketol-acid reductoisomerase: ilvC.
Step 4: (R)-2,3-Dihydroxy-3-methylbutanoate => 3-Methyl-2-oxobutanoic acid. (R)-2,3-Dihydroxy-3-methylbutanoate <=> 3-Methyl-2-oxobutanoic acid + H2O (R04441, EC 4.2.1.9). Catalysed by dihydroxy-acid dehydratase: ilvD (N4264_03720).
Step 5: 3-Methyl-2-oxobutanoic acid => L-Valine. L-Valine + 2-Oxoglutarate <=> 3-Methyl-2-oxobutanoic acid + L-Glutamate (R01214, EC 2.6.1.42). Catalysed by branched-chain amino acid aminotransferase: N4264_03700, N4264_06390.
Step 6: New starting compound: 2-Oxobutanoate => (S)-2-Aceto-2-hydroxybutanoate. Pyruvate + 2-Oxobutanoate <=> (S)-2-Aceto-2-hydroxybutanoate + CO2 (R08648, EC 2.2.1.6). Catalysed by acetolactate synthase I/II/III large subunit: ilvG; acetolactate synthase II small subunit: N4264_03735.
Step 7: (S)-2-Aceto-2-hydroxybutanoate <=> (R)-3-Hydroxy-3-methyl-2-oxopentanoate (R05069, EC 1.1.1.86). Catalysed by ketol-acid reductoisomerase: ilvC.
Step 8: (R)-3-Hydroxy-3-methyl-2-oxopentanoate <=> (R)-2,3-Dihydroxy-3-methylpentanoate. (R)-2,3-Dihydroxy-3-methylpentanoate + NADP+ <=> (R)-3-Hydroxy-3-methyl-2-oxopentanoate + NADPH + H+ (R05068, EC 1.1.1.86). Catalysed by ketol-acid reductoisomerase: ilvC.
Step 9: (R)-2,3-Dihydroxy-3-methylpentanoate => (S)-3-Methyl-2-oxopentanoic acid. (R)-2,3-Dihydroxy-3-methylpentanoate <=> (S)-3-Methyl-2-oxopentanoic acid + H2O (R05070, EC 4.2.1.9). Catalysed by dihydroxy-acid dehydratase: ilvD.
Step 10: (S)-3-Methyl-2-oxopentanoic acid => L-Isoleucine. L-Isoleucine + 2-Oxoglutarate <=> (S)-3-Methyl-2-oxopentanoic acid + L-Glutamate (R02199, EC 2.6.1.42). Catalysed by branched-chain amino acid aminotransferase: N4264_03700, N4264_06390.

## Leucine biosynthesis, 2-oxoisovalerate => 2-oxoisocaproate (module M00432, complete in this genome)
Step 1: 3-Methyl-2-oxobutanoic acid + Acetyl-CoA => alpha-Isopropylmalate. alpha-Isopropylmalate + CoA <=> Acetyl-CoA + 3-Methyl-2-oxobutanoic acid + H2O (R01213, EC 2.3.3.13). Catalysed by 2-isopropylmalate synthase: N4264_03695, leuA (N4264_22160).
Step 2: alpha-Isopropylmalate <=> (2R,3S)-3-Isopropylmalate. alpha-Isopropylmalate <=> 2-Isopropylmaleate + H2O (R03968, EC 4.2.1.33). Catalysed by 3-isopropylmalate/(R)-2-methylmalate dehydratase large subunit: leuC (N4264_03705); 3-isopropylmalate/(R)-2-methylmalate dehydratase small subunit: leuD (N4264_03710). Then: (2R,3S)-3-Isopropylmalate <=> 2-Isopropylmaleate + H2O (R04001, EC 4.2.1.33). Catalysed by 3-isopropylmalate/(R)-2-methylmalate dehydratase large subunit: leuC; 3-isopropylmalate/(R)-2-methylmalate dehydratase small subunit: leuD.
Step 3: (2R,3S)-3-Isopropylmalate => 4-Methyl-2-oxopentanoate. (2R,3S)-3-Isopropylmalate + NAD+ <=> (2S)-2-Isopropyl-3-oxosuccinate + NADH + H+ (R04426, EC 1.1.1.85). Catalysed by 3-isopropylmalate dehydrogenase: leuB (N4264_03715). Then: 4-Methyl-2-oxopentanoate + CO2 <=> (2S)-2-Isopropyl-3-oxosuccinate (R01652). Non-enzymatic.

## Isoleucine biosynthesis, pyruvate => 2-oxobutanoate (module M00535, partly present)
Step 1: Pyruvate => (R)-2-Methylmalate. Reaction R07399. No gene is listed for this step.
Step 2: (R)-2-Methylmalate => 2-Methylmaleate. (R)-2-Methylmalate <=> 2-Methylmaleate + H2O (R03896, EC 4.2.1.35). Catalysed by 3-isopropylmalate/(R)-2-methylmalate dehydratase large subunit: leuC; 3-isopropylmalate/(R)-2-methylmalate dehydratase small subunit: leuD.
Step 3: 2-Methylmaleate => D-erythro-3-Methylmalate. 2-Methylmaleate + H2O <=> D-erythro-3-Methylmalate (R03898, EC 4.2.1.35). Catalysed by 3-isopropylmalate/(R)-2-methylmalate dehydratase large subunit: leuC; 3-isopropylmalate/(R)-2-methylmalate dehydratase small subunit: leuD.
Step 4: D-erythro-3-Methylmalate => 2-Oxobutanoate. 2-Oxobutanoate + CO2 + NADH + H+ <=> D-erythro-3-Methylmalate + NAD+ (R00994, EC 1.1.1.85). Catalysed by 3-isopropylmalate dehydrogenase: leuB.

## Further reactions
- L-Threonine => 2-Oxobutanoate. L-Threonine <=> 2-Oxobutanoate + Ammonia (R00996, EC 4.3.1.19). Catalysed by threonine dehydratase: N4264_00565, N4264_02565, N4264_05940; L-serine/L-threonine ammonia-lyase: N4264_03740.
- 3-Methyl-2-oxobutanoic acid <=> L-Valine. L-Valine + Pyruvate <=> 3-Methyl-2-oxobutanoic acid + L-Alanine (R01215, EC 2.6.1.66). Catalysed by valine--pyruvate aminotransferase: N4264_05905; alanine-synthesizing transaminase: N4264_05735.
- 3-Methyl-2-oxobutanoic acid => L-Valine. L-Valine + H2O + NAD+ <=> 3-Methyl-2-oxobutanoic acid + Ammonia + NADH + H+ (R01434, EC 1.4.1.9). Catalysed by leucine dehydrogenase: N4264_19005.
- (S)-3-Methyl-2-oxopentanoic acid => L-Isoleucine. L-Isoleucine + NAD+ + H2O <=> (S)-3-Methyl-2-oxopentanoic acid + Ammonia + NADH + H+ (R02196, EC 1.4.1.9). Catalysed by leucine dehydrogenase: N4264_19005.
- L-Leucine <=> 4-Methyl-2-oxopentanoate. L-Leucine + H2O + NAD+ <=> 4-Methyl-2-oxopentanoate + Ammonia + NADH + H+ (R01088, EC 1.4.1.9). Catalysed by leucine dehydrogenase: N4264_19005.
- L-Leucine <=> 4-Methyl-2-oxopentanoate. L-Leucine + 2-Oxoglutarate <=> 4-Methyl-2-oxopentanoate + L-Glutamate (R01090, EC 2.6.1.42). Catalysed by branched-chain amino acid aminotransferase: N4264_03700, N4264_06390.

## Compounds on the reference map, across all species
Pyruvate; Acetyl-CoA; 2-Oxobutanoate; L-Leucine; 3-Methyl-2-oxobutanoic acid; L-Valine; L-Threonine; 4-Methyl-2-oxopentanoate; L-Isoleucine; (S)-3-Methyl-2-oxopentanoic acid; 2-Methylmaleate; alpha-Isopropylmalate; (R)-2-Methylmalate; 2-Isopropylmaleate; 3-Hydroxy-3-methyl-2-oxobutanoic acid; (2S)-2-Isopropyl-3-oxosuccinate; (R)-2,3-Dihydroxy-3-methylbutanoate; (2R,3S)-3-Isopropylmalate; (S)-2-Aceto-2-hydroxybutanoate; (R)-2,3-Dihydroxy-3-methylpentanoate; (S)-2-Acetolactate; D-erythro-3-Methylmalate; (R)-3-Hydroxy-3-methyl-2-oxopentanoate

## Modules complete in this genome
- Valine/isoleucine biosynthesis, pyruvate => valine / 2-oxobutanoate => isoleucine (M00019)
- Isoleucine biosynthesis, threonine => 2-oxobutanoate => isoleucine (M00570)
- Leucine biosynthesis, 2-oxoisovalerate => 2-oxoisocaproate (M00432)

## Related pathways
- Glycine, serine and threonine metabolism; Valine, leucine and isoleucine degradation; Pyruvate metabolism
